# Lipid metabolism > fatty acid metabolism > fatty acid transport > fatty acid export protein (FAX)

Organism: Zea mays
Source: MapMan bin assignment (MapMan store resource 537)

Genes assigned to this bin (18):
LOC100284787, LOC103643605, Zm00001d036684, Zm00001d007235, Zm00001d049001, Zm00001d033903, LOC109943804, Zm00001d037138, LOC100276307, LOC103632980, Zm00001d035128, Zm00001d031990, LOC100193823, LOC100273380, LOC100278097, LOC103632000, LOC103638196, Zm00001d007163

Identifier: 5.1.8.1
Parent bin: Lipid metabolism > fatty acid metabolism > fatty acid transport
